Grm5
Organism: Rattus norvegicus (translated from human by orthology)
Identifier: P31424
Protein name: Metabotropic glutamate receptor 5

Regulation collected from pathway and interaction resources:
- A0A8I6B409 acts on Grm5 [CellTalkDB, Fantom5, HPRD, iTALK; PMID 18715999, 21508217, 9242710, 11953448]
- Calm1 (Calmodulin-1) acts on Grm5 [CellTalkDB, Fantom5, HPRD, iTALK; PMID 18715999, 21508217, 9242710, 11953448]
- Calm2 acts on Grm5 [CellTalkDB, Fantom5, HPRD, iTALK; PMID 18715999, 21508217, 9242710, 11953448]
- Calm2-ps2 acts on Grm5 [CellTalkDB, Fantom5, HPRD, iTALK; PMID 18715999, 21508217, 9242710, 11953448]
- Prkca activates Grm5 [HPRD, PhosphoPoint, PhosphoSite, SIGNOR, iPTMnet; PMID 15894802, 9242710]
- A0A8I5ZYG5 acts on Grm5 [CellTalkDB, Cellinker, EMBRACE, Fantom5, HPRD, Ramilowski2015, STRING, connectomeDB2020, iTALK; PMID 15745950]
- Flna acts on Grm5 [Cellinker, HPRD; PMID 11943148]
- Prkcb (Protein kinase C beta type) activates Grm5 [HPRD, PhosphoPoint, PhosphoSite, SIGNOR, iPTMnet; PMID 15894802]
- Prkcd activates Grm5 [HPRD, PhosphoPoint, SIGNOR, iPTMnet; PMID 15894802]
- Prkce activates Grm5 [HPRD, PhosphoPoint, SIGNOR, iPTMnet; PMID 15894802]
- Prkcg (Protein kinase C gamma type) activates Grm5 [HPRD, PhosphoPoint, SIGNOR, iPTMnet; PMID 15894802]
- Prkcq activates Grm5 [HPRD, PhosphoPoint, SIGNOR, iPTMnet; PMID 15894802]
- Prkcz (Protein kinase C zeta type) activates Grm5 [HPRD, PhosphoPoint, SIGNOR, iPTMnet; PMID 15894802]
- A0A0G2JSI8 regulates transcription of Grm5 [HTRIdb; PMID 20610535]
- Phosphorylation at Ser839 by Prkcb [SIGNOR; PMID 15894802]; Prkcz [SIGNOR; PMID 15894802]; Prkcq [SIGNOR; PMID 15894802]; Prkce [SIGNOR; PMID 15894802]; Prkcd [SIGNOR; PMID 15894802]; Prkcg [PhosphoSite, SIGNOR; PMID 15894802]; Prkca [SIGNOR; PMID 15894802]; Prkcq [SIGNOR; PMID 15894802]; Prkce [SIGNOR; PMID 15894802]; Prkcd [SIGNOR; PMID 15894802]; Prkch [PhosphoSite]
- Phosphorylation at Thr840 by Prkcb [SIGNOR; PMID 15894802]; Prkcz [SIGNOR; PMID 15894802]; Prkcq [SIGNOR; PMID 15894802]; Prkce [SIGNOR; PMID 15894802]; Prkcd [SIGNOR; PMID 15894802]; Prkcg [SIGNOR; PMID 15894802]; Prkca [SIGNOR; PMID 15894802]; Prkcq [SIGNOR; PMID 15894802]; Prkce [SIGNOR; PMID 15894802]; Prkcd [SIGNOR; PMID 15894802]
- Phosphorylation at Ser870 by Prkaca [PhosphoSite]
- Phosphorylation at Ser901 by Prkca [PhosphoSite]
- Phosphorylation at Thr1155 by Mapk3 [PhosphoSite]
- Phosphorylation at Ser1158 by Mapkapk2 [PhosphoSite]; Mapk3 [PhosphoSite]; Mapk1 [PhosphoSite]
- Binding partners, no direction known: Grm5 [HINT, HPRD; PMID 30675062, 34469715, 38632403, 11850456]